Cofactor and Prosthetic Group Biosynthesis in Flavobacterium enshiense DK69
Subsystem of EMBL GEMs Flavobacterium enshiense DK69, a genome-scale metabolic model of Flavobacterium enshiense DK69. It holds 107 reactions and 89 genes.
The model file names no subsystems; reactions are grouped by the subsystem or pathway that their identifiers have in BiGG, VMH, KEGG or MetaCyc, so a group may be only a fragment of its pathway.

- Chorismate + L-Glutamine → 4-amino-4-deoxychorismate + L-Glutamate in the cytosol. 4-amino-4-deoxychorismate synthase (EC 2.6.1.85), encoded by WP_023572202.1 and WP_023572336.1.
- 4-amino-4-deoxychorismate → 4-Aminobenzoate + H+ + Pyruvate in the cytosol. 4-aminobenzoate synthase (EC 4.1.3.38), encoded by WP_023573656.1.
- 4-Aminobenzoate + 6-hydroxymethyl-dihydropterin pyrophosphate → Dihydropteroate + Diphosphate in the cytosol. Dihydropteroate synthase (EC 2.5.1.15), encoded by WP_023574687.1.
- ATP + Dihydropteroate + L-Glutamate → ADP + 7,8-Dihydrofolate + H+ + Phosphate in the cytosol. Dihydrofolate synthase (EC 6.3.2.17), encoded by WP_023574476.1.
- 7,8-Dihydrofolate + H+ + NADPH ⇌ NADP+ + 5,6,7,8-Tetrahydrofolate in the cytosol. Dihydrofolate reductase (EC 1.5.1.3), encoded by WP_023572462.1 or WP_023574631.1.
- Glyceraldehyde 3-phosphate + H+ + Pyruvate → CO2 + 1-deoxy-D-xylulose 5-phosphate in the cytosol. 1-deoxy-D-xylulose 5-phosphate synthase (EC 2.2.1.7), encoded by WP_023573257.1.
- 1-deoxy-D-xylulose 5-phosphate + NAD+ + O-Phospho-4-hydroxy-L-threonine → CO2 + H+ + 2 H2O + NADH + Pyridoxine 5'-phosphate + Phosphate in the cytosol. Pyridoxine 5'-phosphate synthase, encoded by WP_023572849.1 or (WP_023572849.1 and WP_023573385.1).
- O2 + Pyridoxine 5'-phosphate → Hydrogen peroxide + Pyridoxal 5'-phosphate in the cytosol. Pyridoxine 5'-phosphate oxidase (EC 1.4.3.5), encoded by WP_023574549.1.
- D-Alanine + Pyridoxal 5'-phosphate → Pyridoxamine 5'-phosphate + Pyruvate in the cytosol. D-alanine transaminase, encoded by WP_023574861.1.
- H2O + O2 + Pyridoxamine 5'-phosphate → Hydrogen peroxide + Ammonium + Pyridoxal 5'-phosphate in the cytosol. Pyridoxamine 5'-phosphate oxidase (EC 1.4.3.5), encoded by WP_023574549.1.
- L-Alanine + Pyridoxal 5'-phosphate → Pyridoxamine 5'-phosphate + Pyruvate in the cytosol. Alanine transaminase, encoded by WP_023574861.1.
- ATP + Dehydroglycine + 1-deoxy-D-xylulose 5-phosphate + H+ + IscS with bound sulfur + NADPH → 4-Methyl-5-(2-phosphoethyl)-thiazole + AMP + CO2 + 2 H2O + IscS sulfur acceptor protein + NADP+ + Diphosphate in the cytosol. Thiazole phosphate synthesis, no gene assigned.
- 2-Methyl-4-amino-5-hydroxymethylpyrimidine diphosphate + 4-Methyl-5-(2-phosphoethyl)-thiazole + H+ → Diphosphate + Thiamin monophosphate in the cytosol. Thiamine-phosphate diphosphorylase (EC 2.5.1.3), encoded by WP_035630215.1.
- ATP + Thiamin monophosphate → ADP + Thiamine diphosphate in the cytosol. Thiamine-phosphate kinase (EC 2.7.4.16), encoded by WP_023572819.1.
- L-Cysteine + IscS sulfur acceptor protein → L-Alanine + IscS with bound sulfur in the cytosol. ISC Cysteine desulfuration, encoded by WP_023574729.1.
- ATP + L-Glutamate + TRNA (Glu) → AMP + L-Glutamyl-tRNA(Glu) + Diphosphate in the cytosol. Glutamyl-tRNA synthetase (EC 6.1.1.24), encoded by WP_023572616.1.
- L-Glutamyl-tRNA(Glu) + H+ + NADPH → L-Glutamate 1-semialdehyde + NADP+ + TRNA (Glu) in the cytosol. Glutamyl-tRNA reductase (EC 1.2.1.70), encoded by WP_023572741.1.
- L-Glutamate 1-semialdehyde ⇌ 5-Amino-4-oxopentanoate in the cytosol. Glutamate-1-semialdehyde aminotransferase (EC 5.4.3.8), encoded by WP_035629998.1.
- 2 5-Amino-4-oxopentanoate → H+ + 2 H2O + Porphobilinogen in the cytosol. Porphobilinogen synthase (EC 4.2.1.24), encoded by WP_023572735.1.
- H2O + 4 Porphobilinogen → Hydroxymethylbilane + 4 Ammonium in the cytosol. Hydroxymethylbilane synthase (EC 4.3.1.8), encoded by WP_035630642.1.
- Hydroxymethylbilane → H2O + Uroporphyrinogen III in the cytosol. Uroporphyrinogen-III synthase (EC 4.2.1.75), no gene assigned.
- 2 S-Adenosyl-L-methionine + Uroporphyrinogen III → 2 S-Adenosyl-L-homocysteine + Dihydrosirohydrochlorin + H+ in the cytosol. Uroporphyrinogen methyltransferase (EC 2.1.1.107), encoded by WP_023572213.1.
- Dihydrosirohydrochlorin + NAD+ → H+ + NADH + Sirohydrochlorin in the cytosol. Sirohydrochlorin dehydrogenase (NAD) (EC 1.3.1.76), encoded by WP_023572213.1.
- Fe2+ + Sirohydrochlorin → 3 H+ + Siroheme in the cytosol. Sirohydrochlorin ferrochelatase (EC 4.99.1.4), encoded by WP_023572213.1.
- 4 H+ + Uroporphyrinogen III → 4 CO2 + Coproporphyrinogen III in the cytosol. Uroporphyrinogen decarboxylase (uroporphyrinogen III) (EC 4.1.1.37), encoded by WP_023572738.1.
- Coproporphyrinogen III + 2 H+ + O2 → 2 CO2 + 2 H2O + Protoporphyrinogen IX in the cytosol. Coproporphyrinogen oxidase (O2 required) (EC 1.3.3.3), encoded by WP_023572737.1 or WP_035630807.1.
- 1.5 O2 + Protoporphyrinogen IX → 3 H2O + Protoporphyrin in the cytosol. Protoporphyrinogen oxidase (aerobic) (EC 1.3.3.4), encoded by WP_023572747.1 or WP_035630112.1.
- Fe2+ + Protoporphyrin → 2 H+ + Protoheme in the cytosol. Ferrochelatase (EC 4.99.1.1), encoded by WP_035630640.1.
- Farnesyl diphosphate + H2O + Protoheme → Heme O + Diphosphate in the cytosol. Heme O synthase (EC 2.5.1.-), encoded by WP_023573357.1.
- 2 S-Adenosyl-L-methionine + Coproporphyrinogen III → 2 CO2 + 2 5'-Deoxyadenosine + 2 L-Methionine + Protoporphyrinogen IX in the cytosol. Oxygen Independent coproporphyrinogen-III oxidase (EC 1.3.99.22), encoded by WP_023572240.1.
- 5'-Deoxyadenosine + H2O → 5'-deoxyribose + Adenine in the cytosol. 5'-deoxyadenosine nuclosidase, no gene assigned.
- L-Glutamate + 2-Oxo-3-hydroxy-4-phosphobutanoate ⇌ 2-Oxoglutarate + O-Phospho-4-hydroxy-L-threonine in the cytosol. O-Phospho-4-hydroxy-L-threonine:2-oxoglutarate aminotransferase (EC 2.6.1.52), no gene assigned.
- H2O + O-Phospho-4-hydroxy-L-threonine → 4-Hydroxy-L-threonine + Phosphate in the cytosol. 4-Hydroxy-L-threonine synthase (EC 4.2.3.1), encoded by WP_023574838.1.
- 4-Hydroxy-L-threonine + ATP → ADP + H+ + O-Phospho-4-hydroxy-L-threonine in the cytosol. 4-Hydroxy-L-threonine kinase (EC 2.7.1), no gene assigned.
- 5-amino-1-(5-phospho-D-ribosyl)imidazole + H2O → 4-Amino-2-methyl-5-phosphomethylpyrimidine + 2 Formate + 4 H+ in the cytosol. 4-amino-2-methyl-5-phosphomethylpyrimidine synthetase, encoded by WP_023573299.1.
- 4-Amino-2-methyl-5-phosphomethylpyrimidine + ATP → 2-Methyl-4-amino-5-hydroxymethylpyrimidine diphosphate + ADP in the cytosol. Phosphomethylpyrimidine kinase (EC 2.7.4.7), encoded by WP_035630214.1.
- 5-amino-1-(5-phospho-D-ribosyl)imidazole + H2O + NAD+ → 4-Amino-2-methyl-5-phosphomethylpyrimidine + 2 Formate + 3 H+ + NADH in the cytosol. 4-amino-2-methyl-5-phosphomethylpyrimidine synthetase, encoded by WP_023573299.1.
- L-Aspartate + H+ → Beta-Alanine + CO2 in the cytosol. Aspartate 1-decarboxylase (EC 4.1.1.15), encoded by WP_023573091.1 or WP_023573119.1.
- Beta-Alanine + ATP + (R)-Pantoate → AMP + H+ + (R)-Pantothenate + Diphosphate in the cytosol. Pantothenate synthase (EC 6.3.2.1), encoded by WP_023573120.1.
- ATP + (R)-Pantothenate → D-4'-Phosphopantothenate + ADP + H+ in the cytosol. Pantothenate kinase (EC 2.7.1.33), encoded by WP_023574228.1 or WP_035630719.1.
- L-Aspartate + Fumarate → H+ + Iminoaspartate + Succinate in the cytosol. L-aspartate oxidase (EC 1.5.99), no gene assigned.
- Dihydroxyacetone phosphate + Iminoaspartate → 2 H2O + Phosphate + Quinolinate in the cytosol. Quinolinate synthase (EC 2.5.1.72), encoded by WP_023573535.1.
- 2 H+ + 5-Phospho-alpha-D-ribose 1-diphosphate + Quinolinate → CO2 + Nicotinate D-ribonucleotide + Diphosphate in the cytosol. Nicotinate-nucleotide diphosphorylase (carboxylating) (EC 2.4.2.19), encoded by WP_023574924.1.
- L-Cysteine + Dethiobiotin → L-Alanine + Biotin + 2 H+ in the cytosol. Biotin synthase (ala-L producing), encoded by WP_035630262.1.
- Dethiobiotin + 2 Sulfur ⇌ Biotin + Hydrogen sulfide in the cytosol. Biotin synthase (EC 2.8.1.6), no gene assigned.
- S-Adenosyl-L-methionine + Dethiobiotin + Sulfur → Biotin + 5'-Deoxyadenosine + H+ + L-Methionine in the cytosol. Biotin synthase (EC 2.8.1.6), encoded by WP_035630262.1.
- D-Ribulose 5-phosphate → 3,4-dihydroxy-2-butanone 4-phosphate + Formate + H+ in the cytosol. 3,4-Dihydroxy-2-butanone-4-phosphate synthase (EC 4.1.99.12), encoded by WP_023572310.1.
- 4-(1-D-Ribitylamino)-5-aminouracil + 3,4-dihydroxy-2-butanone 4-phosphate → 6,7-Dimethyl-8-(1-D-ribityl)lumazine + 2 H2O + Phosphate in the cytosol. Riboflavin synthase (EC 2.5.1.78), encoded by WP_023572848.1 and WP_023574204.1.
- 2 6,7-Dimethyl-8-(1-D-ribityl)lumazine → 4-(1-D-Ribitylamino)-5-aminouracil + Riboflavin in the cytosol. Riboflavin synthase (EC 2.5.1.9), encoded by WP_023574204.1 or (WP_023572848.1 and WP_023574204.1).
- ATP + Riboflavin → ADP + FMN + H+ in the cytosol. Riboflavin kinase (EC 2.7.1.26), encoded by WP_023573141.1.
- ATP + FMN + H+ → FAD + Diphosphate in the cytosol. FMN adenylyltransferase (EC 2.7.7.2), encoded by WP_023573141.1.
- FMN + H+ + NADH → Reduced FMN + NAD+ in the cytosol. FMN reductase (EC 1.5.1.42), encoded by WP_023572481.1.
- FMN + H+ + NADPH → Reduced FMN + NADP+ in the cytosol. FMN reductase (EC 1.5.1.39), encoded by WP_023572215.1 and WP_035629888.1.
- D-Erythrose 4-phosphate + H2O + NAD+ ⇌ 4-Phospho-D-erythronate + 2 H+ + NADH in the cytosol. Erythrose 4-phosphate dehydrogenase (EC 1.2.1.72), encoded by WP_023572405.1 or WP_023574192.1.
- 4-Phospho-D-erythronate + NAD+ ⇌ H+ + NADH + 2-Oxo-3-hydroxy-4-phosphobutanoate in the cytosol. Erythronate 4-phosphate (4per) dehydrogenase (EC 1.1.1.290), encoded by WP_035630359.1.
- FAD + H+ + NADPH → FADH2 + NADP+ in the cytosol. FAD reductase (EC 1.5.1.45), encoded by WP_023572215.1 and WP_035629888.1.
- ATP + GDP → AMP + H+ + Guanosine 3',5'-bis(diphosphate) in the cytosol. GDP diphosphokinase (EC 2.7.6.5), encoded by WP_023574368.1.
- H2O + Guanosine 3',5'-bis(diphosphate) → GDP + Diphosphate in the cytosol. Guanosine-3',5'-bis(diphosphate) 3'-diphosphatase (EC 3.1.7.2), encoded by WP_035629796.1.
- Oxidized glutathione + H+ + NADPH ⇌ 2 Reduced glutathione + NADP+ in the cytosol. Glutathione oxidoreductase (EC 1.8.1.7), no gene assigned.
- GTP + H2O → 2-Amino-4-hydroxy-6-(erythro-1,2,3-trihydroxypropyl)dihydropteridine triphosphate + Formate + H+ in the cytosol. GTP cyclohydrolase I (EC 3.5.4.16), encoded by WP_023572118.1.
- 2-Amino-4-hydroxy-6-(erythro-1,2,3-trihydroxypropyl)dihydropteridine triphosphate + H2O → Dihydroneopterin monophosphate + H+ + Diphosphate in the cytosol. Dihydroneopterin triphosphate pyrophosphatase (EC 3.6.1.67), encoded by WP_023572084.1 or WP_023572224.1 or WP_023573689.1.
- Dihydroneopterin monophosphate + H2O → Dihydroneopterin + Phosphate in the cytosol. Dihydroneopterin monophosphate dephosphorylase (EC 3.6.1.-), encoded by WP_023572224.1 or WP_023573689.1.
- Dihydroneopterin ⇌ 6-hydroxymethyl dihydropterin + Glycolaldehyde in the cytosol. Dihydroneopterin aldolase reversible (EC 4.1.2.25), encoded by WP_023572627.1 or WP_023574536.1.
- 6-hydroxymethyl dihydropterin + ATP → 6-hydroxymethyl-dihydropterin pyrophosphate + AMP + H+ in the cytosol. 6-hydroxymethyl-dihydropterin pyrophosphokinase (EC 2.7.6.3), no gene assigned.
- GTP + 3 H2O → 2,5-Diamino-6-(ribosylamino)-4-(3H)-pyrimidinone 5'-phosphate + Formate + 2 H+ + Diphosphate in the cytosol. GTP cyclohydrolase II (25drapp) (EC 3.5.4.25), encoded by WP_023572310.1.
- 2,5-Diamino-6-(ribosylamino)-4-(3H)-pyrimidinone 5'-phosphate + H+ + H2O → 5-Amino-6-(5'-phosphoribosylamino)uracil + Ammonium in the cytosol. Diaminohydroxyphosphoribosylaminopryrimidine deaminase (25drapp) (EC 3.5.4.26), encoded by WP_023573667.1.
- 5-Amino-6-(5'-phosphoribosylamino)uracil + H+ + NADPH → 5-Amino-6-(5'-phosphoribitylamino)uracil + NADP+ in the cytosol. 5-amino-6-(5-phosphoribosylamino)uracil reductase (EC 1.1.1.193), encoded by WP_023573667.1.
- 5-Amino-6-(5'-phosphoribitylamino)uracil + H2O → 4-(1-D-Ribitylamino)-5-aminouracil + Phosphate in the cytosol. Pyrimidine phosphatase (EC 3.1.3.-), no gene assigned.
- ATP + GTP → AMP + Guanosine 3'-diphosphate 5'-triphosphate + H+ in the cytosol. GTP diphosphokinase (EC 2.7.6.5), encoded by WP_023574368.1.
- Guanosine 3'-diphosphate 5'-triphosphate + H2O → GTP + Diphosphate in the cytosol. Guanosine 3'-diphosphate 5'-triphosphate 3'-diphosphatase (EC 3.1.7.2), encoded by WP_035629796.1.
- Guanosine 3'-diphosphate 5'-triphosphate + H2O → H+ + Phosphate + Guanosine 3',5'-bis(diphosphate) in the cytosol. Guanosine-5'-triphosphate,3'-diphosphate diphosphatase (EC 3.6.1.40), encoded by WP_023572567.1.
- 4-Amino-5-hydroxymethyl-2-methylpyrimidine + ATP → 4-Amino-2-methyl-5-phosphomethylpyrimidine + ADP + H+ in the cytosol. Hydroxymethylpyrimidine kinase (ATP) (EC 2.7.1.49), encoded by WP_035630214.1.
- Chorismate ⇌ Isochorismate in the cytosol. Isochorismate synthase (EC 5.4.4.2), encoded by WP_035629896.1.
- Isopentenyl diphosphate ⇌ Dimethylallyl diphosphate in the cytosol. Isopentenyl-diphosphate D-isomerase (EC 5.3.3.2), encoded by WP_035629644.1.
- Dimethylallyl diphosphate + Isopentenyl diphosphate → Geranyl diphosphate + Diphosphate in the cytosol. Dimethylallyltranstransferase (EC 2.5.1.1), encoded by WP_023572906.1 or WP_023573453.1.
- Geranyl diphosphate + Isopentenyl diphosphate → Farnesyl diphosphate + Diphosphate in the cytosol. Geranyltranstransferase (EC 2.5.1.10), encoded by WP_023572906.1 or WP_023573453.1.
- Farnesyl diphosphate + 5 Isopentenyl diphosphate → All-trans-Octaprenyl diphosphate + 5 Diphosphate in the cytosol. Octaprenyl pyrophosphate synthase (EC 2.5.1.90), encoded by WP_023573453.1.
- 1,4-Dihydroxy-2-naphthoate + All-trans-Octaprenyl diphosphate → 2-Demethylmenaquinone 8 + CO2 + H+ + Diphosphate in the cytosol. 1,4-dihydroxy-2-naphthoate octaprenyltransferase, encoded by WP_023573811.1.
- 2-Demethylmenaquinone 8 + S-Adenosyl-L-methionine → S-Adenosyl-L-homocysteine + H+ + Menaquinone 8 in the cytosol. S-adenosylmethione:2-demethylmenaquinone methyltransferase, encoded by WP_023573957.1.
- 1,4-Dihydroxy-2-naphthoate + H+ + All-trans-Octaprenyl diphosphate → 2-Demethylmenaquinol 8 + CO2 + Diphosphate in the cytosol. 1,4-dihydroxy-2-naphthoate octaprenyltransferase (EC 2.5.1.74), encoded by WP_023573811.1.
- 2-Demethylmenaquinol 8 + S-Adenosyl-L-methionine → S-Adenosyl-L-homocysteine + H+ + Menaquinol 8 in the cytosol. S-adenosylmethione:2-demthylmenaquinole methyltransferase (menaquinone 8) (EC 2.1.1.163), encoded by WP_023573957.1 or WP_023574633.1 or WP_035630065.1.
- Farnesyl diphosphate + 8 Isopentenyl diphosphate → 8 Diphosphate + Undecaprenyl diphosphate in the cytosol. Undecaprenyl diphosphate synthase (EC 2.5.1, 2.5.1.31, 2.5.1.), encoded by WP_023573381.1.
- H+ + Octanoyl-ACP (n-C8:0ACP) → Acyl carrier protein + Octanoate (protein bound) in the cytosol. Lipoyl(octanoyl) transferase, encoded by WP_023573610.1.
- [4Fe-4S] iron-sulfur cluster + 2 S-Adenosyl-L-methionine + H+ + NAD+ + Octanoate (protein bound) → [2Fe-2S] iron-sulfur cluster + 2 5'-Deoxyadenosine + 2 Fe2+ + Lipoate (protein bound) + 2 L-Methionine + NADH in the cytosol. Lipoate synthase, encoded by WP_023574193.1.
- [2Fe-2S] iron-sulfur cluster + S-Adenosyl-L-methionine + Dethiobiotin → [2Fe-1S] desulfurated iron-sulfur cluster + Biotin + 5'-Deoxyadenosine + H+ + L-Methionine in the cytosol. Biotin synthase, encoded by WP_035630262.1.
- [2Fe-1S] desulfurated iron-sulfur cluster + ATP + H2O + SufBCD scaffold complex + SufSE with bound sulfur → ADP + 5 H+ + Phosphate + SufBCD with bound [2Fe-2S] cluster + SufSE sulfur acceptor complex in the cytosol. SUF [2Fe-2S] regeneration, encoded by WP_023572578.1 and WP_023572580.1 and WP_023572583.1 and WP_023572584.1 and WP_023572585.1.
- ATP + FADH2 + 2 Fe2+ + H2O + SufBCD with bound [2Fe-2S] cluster + 2 SufSE with bound sulfur → ADP + FAD + 7 H+ + Phosphate + SufBCD with two bound [2Fe-2S] clusters + 2 SufSE sulfur acceptor complex in the cytosol. SUF [2Fe-2S] Synthesis II, no gene assigned.
- FADH2 + 2 H+ + SufBCD with two bound [2Fe-2S] clusters → FAD + SufBCD with bound [4Fe-4S] cluster in the cytosol. SUF [4Fe-4S] Reduction, encoded by WP_023572583.1 and WP_023572584.1 and WP_023572585.1.
- 4 H+ + SufBCD with bound [4Fe-4S] cluster → [4Fe-4S] iron-sulfur cluster + SufBCD scaffold complex in the cytosol. SUF [4Fe-4S] Transfer, no gene assigned.
- 2 [4Fe-4S] iron-sulfur cluster + 2 H+ + Hydrogen peroxide → 2 [3Fe-4S] damaged iron-sulfur cluster + 2 Fe3+ + 2 H2O in the cytosol. Iron-sulfur cluster damage (peroxide, spontaneous), spontaneous (no gene).
- [3Fe-4S] damaged iron-sulfur cluster + Fe2+ → [4Fe-4S] iron-sulfur cluster in the cytosol. Iron-sulfur cluster repair, encoded by WP_023573536.1.
- L-Cysteine + SufSE sulfur acceptor complex → L-Alanine + SufSE with bound sulfur in the cytosol. SUF Cysteine desulfuration, encoded by WP_023572578.1 and WP_023572580.1.
- 3-Methyl-2-oxobutanoate + H2O + 5,10-Methylenetetrahydrofolate → 2-Dehydropantoate + 5,6,7,8-Tetrahydrofolate in the cytosol. 3-methyl-2-oxobutanoate hydroxymethyltransferase (EC 2.1.2.11), encoded by WP_023572352.1.
- 2-Dehydropantoate + H+ + NADPH → NADP+ + (R)-Pantoate in the cytosol. 2-dehydropantoate 2-reductase (EC 1.1.1.169), no gene assigned.
- H2O + NAD+ → AMP + 2 H+ + NMN in the cytosol. NAD diphosphatase (EC 3.6.1.9), encoded by WP_023574913.1.
- ATP + H+ + NMN → NAD+ + Diphosphate in the cytosol. Nicotinamide-nucleotide adenylyltransferase (EC 2.7.7.18), encoded by WP_023573074.1.
- ATP + NAD+ → ADP + H+ + NADP+ in the cytosol. NAD kinase (EC 2.7.1.23), encoded by WP_023573383.1.
- ATP + Deamino-NAD+ + Ammonium → AMP + H+ + NAD+ + Diphosphate in the cytosol. NAD synthase (nh3) (EC 6.3.1.5), encoded by WP_023573458.1.
- H2O + NMN → Phosphate + N Ribosylnicotinamide C11H15N2O5 in the extracellular space. Nmn hydrolysis (EC 3.1.3.5), encoded by WP_023572215.1 or WP_035629645.1.
- H2O + Nicotinamide → Nicotinate + Ammonium in the cytosol. Nicotinamidase (EC 3.5.1.19), no gene assigned.
- N-((R)-4-Phosphopantothenoyl)-L-cysteine + H+ → CO2 + Pantetheine 4'-phosphate in the cytosol. Phosphopantothenoylcysteine decarboxylase (EC 4.1.1.36), encoded by WP_023574903.1.
- ATP + H+ + Pantetheine 4'-phosphate → Dephospho-CoA + Diphosphate in the cytosol. Pantetheine-phosphate adenylyltransferase (EC 2.7.7.3), encoded by WP_023572087.1.
- ATP + Dephospho-CoA → ADP + CoA + H+ in the cytosol. Dephospho-CoA kinase (EC 2.7.1.24), encoded by WP_023574896.1.
- 2-Succinyl-6-hydroxy-2,4-cyclohexadiene-1-carboxylate → H2O + O-Succinylbenzoate in the cytosol. O-succinylbenzoate-CoA synthase (EC 4.2.1.113), no gene assigned.
- ATP + CoA + O-Succinylbenzoate → AMP + Diphosphate + O-Succinylbenzoyl-CoA in the cytosol. O-succinylbenzoate-CoA ligase (EC 6.2.1.26), encoded by WP_035629854.1.
- O-Succinylbenzoyl-CoA → CoA + 1,4-Dihydroxy-2-naphthoate in the cytosol. Naphthoate synthase (EC 4.1.3.36), encoded by WP_023573815.1.
- S-Adenosyl-L-methionine + NADPH + L-Tyrosine → P-Cresol + 5'-Deoxyadenosine + Dehydroglycine + H+ + L-Methionine + NADP+ in the cytosol. Tyrosine lyase (EC 4.1.99.19), encoded by WP_035630216.1.

Genes: WP_023574838.1, WP_023573656.1, WP_023572202.1, WP_023572336.1, WP_023574861.1, WP_023573957.1, WP_023574633.1, WP_035630065.1, WP_023573299.1, WP_023573667.1, WP_023573091.1, WP_023573119.1, WP_035630262.1, WP_023572737.1, WP_035630807.1, WP_023572240.1, WP_023572310.1, WP_023572462.1, WP_023574631.1, WP_023574476.1, WP_023573811.1, WP_023572627.1, WP_023574536.1, WP_023574687.1, WP_023572906.1, WP_023573453.1, WP_023572224.1, WP_023573689.1, WP_023572084.1, WP_023574896.1, WP_023573257.1, WP_023572405.1, WP_023574192.1, WP_023572215.1, WP_035629888.1, WP_035630640.1, WP_023573536.1, WP_023573141.1, WP_023572481.1, WP_035629998.1, WP_023574368.1, WP_035629796.1, WP_023572741.1, WP_023572616.1, WP_023572118.1, WP_023572567.1, WP_023573357.1, WP_035630642.1, WP_035630214.1, WP_035629896.1, WP_023574729.1, WP_035629644.1, WP_023573610.1, WP_023574193.1, WP_023572352.1, WP_023574913.1, WP_023573383.1, WP_023573458.1, WP_023573074.1, WP_035629645.1, WP_023574924.1, WP_023573815.1, WP_023573120.1, WP_023574549.1, WP_023572849.1, WP_023573385.1, WP_035630359.1, WP_023574228.1, WP_035630719.1, WP_023572735.1, WP_023574903.1, WP_023572747.1, WP_035630112.1, WP_023572087.1, WP_023573535.1, WP_023572848.1, WP_023574204.1, WP_023572578.1, WP_023572580.1, WP_023572583.1, WP_023572584.1, WP_023572585.1, WP_023572213.1, WP_035629854.1, WP_023572819.1, WP_035630215.1, WP_035630216.1, WP_023573381.1, WP_023572738.1